One subsystem of AGORA2 Bifidobacterium boum DSM 20432, a genome-scale metabolic model of Bifidobacterium boum DSM 20432, version 2.01: 3 reactions and 3 genes.

- ATP + D-glycerate => 3-Phospho-D-glycerate + ADP + proton in the cytosol. ATP:(R)-Glycerate 3-Phosphotransferase Ec:2.7.1.31, encoded by g.239935.CDS.335 or g.239935.CDS.289.
- Isocitrate + Nicotinamide adenine dinucleotide phosphate <=> oxalatosuccinate(3-) + proton + Nicotinamide adenine dinucleotide phosphate - reduced in the cytosol. Isocitrate:NADP+ Oxidoreductase (Decarboxylating) Ec:1.1.1.42, encoded by g.239935.CDS.261.
- oxalatosuccinate(3-) + proton => 2-Oxoglutarate + Carbon dioxide in the cytosol. Oxalosuccinate:NADP+ Oxidoreductase (Decarboxylating) Ec:1.1.1.42, encoded by g.239935.CDS.261.

Genes: g.239935.CDS.261, g.239935.CDS.335, g.239935.CDS.289

Subsystem: Unassigned